Organism: Mus musculus (translated from human by orthology)
Evidence: text mining, prediction, high-throughput screens or automatic expansion of pathway diagrams; not curated as such by hand

Text-mined or predicted regulation:
1. Csnk1a1 acts on [this gene product] [NetworKIN; PMID 17570479]
2. Csnk2a2 (Casein kinase II subunit alpha') acts on [this gene product] [NetworKIN; PMID 17570479]
3. Prkcb (Protein kinase C beta type) acts on [this gene product] [NetworKIN; PMID 17570479]
4. Prkcq (Protein kinase C theta type) acts on [this gene product] [NetworKIN; PMID 17570479]
5. Rps6ka3 (Ribosomal protein S6 kinase alpha-3) acts on [this gene product] [NetworKIN; PMID 17570479]
6. Sgk1 (Serine/threonine-protein kinase Sgk1) acts on [this gene product] [NetworKIN; PMID 17570479]
7. Transcription factors without a cited paper, each regulates transcription of [this gene product]: Adnp, Arid3a, Arnt, Bach1, Bhlhe40, Cbx2, Clock, Crem, E2f5, Ebf1, Elf1, Esrra, Gabpa, Ikzf1, Irf2, Kdm5b, Klf4, Klf9, Maf, Max, Maz, Mnt, Mxi1, Myc, Nfe2l2, Pax8, Pgr, Pou5f1, Smad4, Srebf2, Terf1, Tfap4, Twist1, Zbtb7a, Zfp273, Zfp384, Zfp457, Zfp58, Zfp595, Zfp644, Zfp708, Zfp738, Zfp85, Zkscan1, Znf143, Znf207, Znf24, Znf728, Znf740, Znf750, Zzz3 [ReMap, DoRothEA confidence D]; Ascl1, Erg, Tp63 [HOCOMOCO, ReMap, DoRothEA confidence C]; Cebpa, E2f1, Esr1, Fos, Foxa1, Gata2, Runx1, Sox2, Spi1, Stat1 [PAZAR, DoRothEA confidence D]; Ctcf, Hif1a, Mitf, Prdm14, Tfap2c [PAZAR, ReMap, DoRothEA confidence B]; E2f6 [ENCODE-proximal]; Egr1, Znf263 [HOCOMOCO, JASPAR, PAZAR, ReMap, DoRothEA confidence B]; Ets1 [HOCOMOCO, PAZAR, DoRothEA confidence C]; Hnf4a [ENCODE-proximal, PAZAR, ReMap, DoRothEA confidence B]; Hsf1, Relb, Tead2 [ARACNe-GTEx, ReMap, DoRothEA confidence C]; Snai2 [HOCOMOCO, JASPAR, ReMap, DoRothEA confidence C]; Zeb1 [JASPAR, ReMap, DoRothEA confidence C]

Target: Dlgap4
Identifier: B1AZP2
Protein name: DLG-associated protein 4